Pathway: Thiamine metabolism - Serratia rhizosphaerae
KEGG pathway srhz00730
Organism: Serratia rhizosphaerae (Prokaryotes > Bacteria > Enterobacteria > Serratia)
Projected from a reference pathway through KEGG orthologs, so not all of it need apply to this organism.
Class: Metabolism > Metabolism of cofactors and vitamins

[Thiamine biosynthesis, prokaryotes, AIR (+ DXP/tyrosine) => TMP/TPP (module M00127, complete in this genome)]
1) Sulfur-carrier protein => Adenylyl-[sulfur-carrier protein]. Sulfur-carrier protein + ATP <=> Adenylyl-[sulfur-carrier protein] + Diphosphate (R07459, EC 2.7.7.73). Catalysed by sulfur carrier protein ThiS adenylyltransferase: FO014_08560.
2) Adenylyl-[sulfur-carrier protein] => Thiocarboxy-[sulfur-carrier protein]. [Enzyme]-S-sulfanylcysteine + Adenylyl-[sulfur-carrier protein] + Reduced acceptor <=> AMP + Thiocarboxy-[sulfur-carrier protein] + [Enzyme]-cysteine + Acceptor (R07461, EC 2.8.1.4). Catalysed by tRNA uracil 4-sulfurtransferase: thiI (FO014_04925).
3) New starting compound: L-Tyrosine => Iminoglycine. L-Tyrosine + S-Adenosyl-L-methionine + Reduced acceptor <=> Iminoglycine + 4-Cresol + 5'-Deoxyadenosine + L-Methionine + Acceptor (R10246, EC 4.1.99.19). Catalysed by 2-iminoacetate synthase: thiH (FO014_08575).
4) 1-Deoxy-D-xylulose 5-phosphate + Iminoglycine + Thiocarboxy-[sulfur-carrier protein] => 2-[(2R,5Z)-2-Carboxy-4-methylthiazol-5(2H)-ylidene]ethyl phosphate. 1-Deoxy-D-xylulose 5-phosphate + Iminoglycine + Thiocarboxy-[sulfur-carrier protein] <=> 2-[(2R,5Z)-2-Carboxy-4-methylthiazol-5(2H)-ylidene]ethyl phosphate + Sulfur-carrier protein + 2 H2O (R10247, EC 2.8.1.10). Catalysed by thiazole synthase: FO014_08570.
5) 2-[(2R,5Z)-2-Carboxy-4-methylthiazol-5(2H)-ylidene]ethyl phosphate => 2-(2-Carboxy-4-methylthiazol-5-yl)ethyl phosphate. Reaction R09977. No gene is listed for this step.
6) New starting compound: Aminoimidazole ribotide => 4-Amino-2-methyl-5-(phosphooxymethyl)pyrimidine. Aminoimidazole ribotide + S-Adenosyl-L-methionine <=> 4-Amino-2-methyl-5-(phosphooxymethyl)pyrimidine + 5'-Deoxyadenosine + L-Methionine + Formate + CO (R03472, EC 4.1.99.17). Catalysed by phosphomethylpyrimidine synthase: thiC (FO014_08550).
7) 4-Amino-2-methyl-5-(phosphooxymethyl)pyrimidine => 4-Amino-5-hydroxymethyl-2-methylpyrimidine diphosphate. ATP + 4-Amino-2-methyl-5-(phosphooxymethyl)pyrimidine <=> ADP + 4-Amino-5-hydroxymethyl-2-methylpyrimidine diphosphate (R04509, EC 2.7.4.7). Catalysed by hydroxymethylpyrimidine/phosphomethylpyrimidine kinase: thiD (FO014_16685).
8) 4-Amino-5-hydroxymethyl-2-methylpyrimidine diphosphate + 2-(2-Carboxy-4-methylthiazol-5-yl)ethyl phosphate => Thiamin monophosphate. 4-Amino-5-hydroxymethyl-2-methylpyrimidine diphosphate + 2-(2-Carboxy-4-methylthiazol-5-yl)ethyl phosphate <=> Thiamin monophosphate + Diphosphate + CO2 (R10712, EC 2.5.1.3). Catalysed by thiamine-phosphate pyrophosphorylase: thiE (FO014_08555).
9) Thiamin monophosphate => Thiamin diphosphate. ATP + Thiamin monophosphate <=> ADP + Thiamin diphosphate (R00617, EC 2.7.4.16). Catalysed by thiamine-monophosphate kinase: thiL (FO014_04950).

[Thiamine salvage pathway, HMP/HET => TMP (module M00899, complete in this genome)]
1) 5-(2-Hydroxyethyl)-4-methylthiazole => 4-Methyl-5-(2-phosphooxyethyl)thiazole. ATP + 5-(2-Hydroxyethyl)-4-methylthiazole <=> ADP + 4-Methyl-5-(2-phosphooxyethyl)thiazole (R04448, EC 2.7.1.50). Catalysed by hydroxyethylthiazole kinase: thiM (FO014_16680).
2) New starting compound: 4-Amino-5-hydroxymethyl-2-methylpyrimidine => 4-Amino-2-methyl-5-(phosphooxymethyl)pyrimidine. ATP + 4-Amino-5-hydroxymethyl-2-methylpyrimidine <=> ADP + 4-Amino-2-methyl-5-(phosphooxymethyl)pyrimidine (R03471, EC 2.7.1.49). Catalysed by hydroxymethylpyrimidine/phosphomethylpyrimidine kinase: thiD.
3) 4-Amino-2-methyl-5-(phosphooxymethyl)pyrimidine => 4-Amino-5-hydroxymethyl-2-methylpyrimidine diphosphate. Reaction R04509 (thiD), as in step 7 of module M00127.
4) 4-Amino-5-hydroxymethyl-2-methylpyrimidine diphosphate + 4-Methyl-5-(2-phosphooxyethyl)thiazole => Thiamin monophosphate. 4-Amino-5-hydroxymethyl-2-methylpyrimidine diphosphate + 4-Methyl-5-(2-phosphooxyethyl)thiazole <=> Diphosphate + Thiamin monophosphate (R03223, EC 2.5.1.3). Catalysed by thiamine-phosphate pyrophosphorylase: thiE.

[Further reactions]
* Thiamin monophosphate => Thiamine. Thiamin monophosphate + H2O <=> Thiamine + Orthophosphate (R02135, EC 3.1.3.100). Catalysed by ribosome biogenesis GTPase / thiamine phosphate phosphatase: rsgA (FO014_08310).
* Thiamin diphosphate => Thiamin monophosphate. Thiamin diphosphate + H2O <=> Thiamin monophosphate + Orthophosphate (R00615, EC 3.6.1.-). Catalysed by ribosome biogenesis GTPase / thiamine phosphate phosphatase: rsgA.
* Thiamin diphosphate => Thiamin triphosphate. Thiamin diphosphate + ADP <=> Thiamin triphosphate + AMP (R11319, EC 2.7.4.3). Catalysed by adenylate kinase: FO014_04610.
* Thiamine => Thiamin monophosphate. ATP + Thiamine <=> ADP + Thiamin monophosphate (R02134, EC 2.7.1.89). Catalysed by thiamine kinase: thiK (FO014_00660).
* D-Glyceraldehyde 3-phosphate + Pyruvate => 1-Deoxy-D-xylulose 5-phosphate. Pyruvate + D-Glyceraldehyde 3-phosphate <=> 1-Deoxy-D-xylulose 5-phosphate + CO2 (R05636, EC 2.2.1.7). Catalysed by 1-deoxy-D-xylulose-5-phosphate synthase: FO014_04940.
* [Enzyme]-cysteine + L-Cysteine => [Enzyme]-S-sulfanylcysteine. [Enzyme]-cysteine + L-Cysteine <=> [Enzyme]-S-sulfanylcysteine + L-Alanine (R07460, EC 2.8.1.7). Catalysed by cysteine desulfurase: FO014_16355.

[Modules complete in this genome]
* Thiamine biosynthesis, prokaryotes, AIR (+ DXP/tyrosine) => TMP/TPP (M00127)
* Thiamine salvage pathway, HMP/HET => TMP (M00899)
